Organism: Buchnera aphidicola (Nipponaphis monzeni). Proteins placed by automatic annotation (unreviewed entries).

Member: tRNA (guanine(46)-N(7))-methyltransferase (EC 2.1.1.33). Genes: yggH (BUCNMO_420, A0A455TAR3)
  guanosine(46) in tRNA + S-adenosyl-L-methionine = N(7)-methylguanosine(46) in tRNA + S-adenosyl-L-homocysteine [RHEA:42708]

Pathway: N(7)-methylguanine-tRNA biosynthesis (trna modification) in Buchnera aphidicola (Nipponaphis monzeni).
